Organism: Streptosporangium sandarakinum. Proteins placed by automatic annotation (unreviewed entries).

Member: diacylglycerol O-acyltransferase (EC 2.3.1.20). Genes: HDA43_000015 (A0A852UR39), HDA43_005989 (A0A852V1X2)
  an acyl-CoA + a 1,2-diacyl-sn-glycerol = a triacyl-sn-glycerol + CoA [RHEA:10868]

Pathway: triacylglycerol biosynthesis (glycerolipid metabolism) in Streptosporangium sandarakinum.
